# CDK20
Organism: Homo sapiens
Evidence: text mining, prediction, high-throughput screens or automatic expansion of pathway diagrams; not curated as such by hand
Identifier: Q8IZL9
Protein name: Cyclin-dependent kinase 20

Text-mined or predicted regulation:
Transcription factors without a cited paper, each regulates transcription of CDK20: CTCF, ETS1, FOXA1 [PAZAR, DoRothEA confidence D]; MITF [JASPAR, PAZAR, DoRothEA confidence C]; USF1 [ENCODE-proximal]